Aromatic Compounds Degradation, B Ketoadipate pathway in Salinisphaera shabanensis E1L3A
Subsystem of EMBL GEMs Salinisphaera shabanensis E1L3A, a genome-scale metabolic model of Salinisphaera shabanensis E1L3A. It holds 6 reactions and 8 genes.
The model file names no subsystems; reactions are grouped by the subsystem or pathway that their identifiers have in BiGG, VMH, KEGG or MetaCyc, so a group may be only a fragment of its pathway.

reaction | equation | compartment | EC | gene rule | PMID
DHSKDH: Dehydroshikimate dehydratase | 3-Dehydroshikimate => H2O + 3,4-Dihydroxybenzoate | cytosol | 4.2.1.118 | - | -
PCADYOX: Protocatechuate 3 4 dioxygenase | O2 + 3,4-Dihydroxybenzoate => 2 H+ + Cis,cis-Butadiene-1,2,4-tricarboxylate | cytosol | 1.13.11.3 | WP_006915264.1 and WP_006915265.1 | -
MUCCY_kt: MUCCY kt | H+ + Cis,cis-Butadiene-1,2,4-tricarboxylate => 4-Carboxymuconolactone | cytosol | 5.5.1.2 | WP_006915269.1 | -
4CMLCL_kt: 4CMLCL kt | H+ + 4-Carboxymuconolactone => CO2 + 5-Oxo-4,5-dihydrofuran-2-acetate | cytosol | 4.1.1.44 | WP_006914395.1 | -
OXOAEL: 3-oxoadipate enol-lactone hydrolase | H2O + 5-Oxo-4,5-dihydrofuran-2-acetate => H+ + 3-Oxoadipate | cytosol | 3.1.1.24 | WP_006914194.1 or WP_006915267.1 | -
3OADPCOAT: 3-oxoadipate CoA-transferase | Succinyl-CoA + 3-Oxoadipate => 3-Oxoadipyl-CoA + Succinate | cytosol | 2.8.3.6 | WP_006915460.1 and WP_006915461.1 | -

Genes: WP_006915460.1, WP_006915461.1, WP_006914395.1, WP_006915269.1, WP_006914194.1, WP_006915267.1, WP_006915264.1, WP_006915265.1